# Polyamine metabolism > putrescine biosynthesis > cytosolic pathway

Organism: Medicago truncatula
Source: MapMan bin assignment (PLAZA 5.0)

Polyamine metabolism > putrescine biosynthesis > cytosolic pathway > ornithine decarboxylase (2):
Medtr3g114870, Medtr3g114890

Identifier: 8.1.2
Parent bin: Polyamine metabolism > putrescine biosynthesis
Child terms with annotated genes: Polyamine metabolism > putrescine biosynthesis > cytosolic pathway > ornithine decarboxylase (2)
